Organism: Acidothermus cellulolyticus 11B. Proteins placed by automatic annotation (unreviewed entries).

Sub-pathway: 2-oxobutanoate from pyruvate
Step 1 of 3: (R)-citramalate synthase (EC 2.3.3.21). Genes: Acel_0712 (A0LSS5)
  pyruvate + acetyl-CoA + H2O = (3R)-citramalate + CoA + H(+) [RHEA:19045]

Sub-pathway: L-isoleucine from 2-oxobutanoate
Step 1 of 4: acetolactate synthase (EC 2.2.1.6). Genes: Acel_0706 (A0LSR9), Acel_0707 (A0LSS0)
  2 pyruvate + H(+) = (2S)-2-acetolactate + CO2 [RHEA:25249]
Step 2 of 4: ketol-acid reductoisomerase (NADP(+)) (EC 1.1.1.86); ketol-acid reductoisomerase [NAD(P)(+)] (EC 1.1.1.383). Genes: ilvC (Acel_0708, A0LSS1)
  (2R)-2,3-dihydroxy-3-methylbutanoate + NADP(+) = (2S)-2-acetolactate + NADPH + H(+) [RHEA:22068]
  (2R,3R)-2,3-dihydroxy-3-methylpentanoate + NADP(+) = (S)-2-ethyl-2-hydroxy-3-oxobutanoate + NADPH + H(+) [RHEA:13493]
Step 4 of 4: branched-chain-amino-acid transaminase (EC 2.6.1.42). Genes: Acel_0711 (A0LSS4)
  L-leucine + 2-oxoglutarate = 4-methyl-2-oxopentanoate + L-glutamate [RHEA:18321]
  L-valine + 2-oxoglutarate = 3-methyl-2-oxobutanoate + L-glutamate [RHEA:24813]
  L-isoleucine + 2-oxoglutarate = (S)-3-methyl-2-oxopentanoate + L-glutamate [RHEA:24801]

Pathway: L-isoleucine biosynthesis (amino-acid biosynthesis) in Acidothermus cellulolyticus 11B.
